AGORA2 Prevotella sp C561: Pyrimidine synthesis
Organism: Prevotella sp C561
12 reactions and 17 genes.
Reactions are grouped by the subsystem they have in other AGORA2 strains.

reaction | equation | compartment | EC | gene rule | PMID
Carbamoyl-Phosphate Synthase (Glutamine-Hydrolysing) | 2 ATP + L-glutamine + Water + Bicarbonate => 2 ADP + Carbamoyl phosphate + L-glutamate + 2 proton + hydrogenphosphate | cytoplasm | 6.3.5.5 | HMPREF0666_RS08020 and HMPREF0666_RS08025 | -
aspartate carbamoyltransferase | L-aspartate + Carbamoyl phosphate => N-Carbamoyl-L-aspartate + proton + hydrogenphosphate | cytoplasm | 2.1.3.2 | HMPREF0666_RS02070 or HMPREF0666_RS02060 | -
Dihydroorotase | (S)-dihydroorotate + Water <=> N-Carbamoyl-L-aspartate + proton | cytoplasm | 3.5.2.3 | HMPREF0666_RS06455 | -
CTP Synthase (Glutamine) | ATP + L-glutamine + Water + UTP => ADP + CTP + L-glutamate + 2 proton + hydrogenphosphate | cytoplasm | 6.3.4.2 | HMPREF0666_RS13280 | -
dihydoorotic acid dehydrogenase (quinone8) | (S)-dihydroorotate + Ubiquinone-8 => Orotate + Ubiquinol-8 | cytoplasm | 1.3.5.2 | HMPREF0666_RS08810 and HMPREF0666_RS08815 | -
Orotidine-5-phosphate pyrophosphate phosphoribosyltransferase | Orotate + 5-Phospho-alpha-D-ribose 1-diphosphate => Orotidine 5-phosphate + Diphosphate | cytoplasm | 2.4.2.10 | HMPREF0666_RS11910 | -
Orotidine-5-Phosphate Decarboxylase | proton + Orotidine 5-phosphate => Carbon dioxide + UMP | cytoplasm | 4.1.1.23 | HMPREF0666_RS02655 | -
dihydroorotic acid (menaquinone-8) | (S)-dihydroorotate + Menaquinone 8 => Menaquinol 8 + Orotate | cytoplasm | 1.3.5.2 | HMPREF0666_RS08815 and HMPREF0666_RS08810 | -
Uridine Kinase (ATP:Uridine) | ATP + Uridine => ADP + proton + UMP | cytoplasm | 2.7.1.213, 2.7.1.48 | HMPREF0666_RS14695 or HMPREF0666_RS14365 | -
uridine kinase (GTP:Uridine) | GTP + Uridine => GDP + proton + UMP | cytoplasm | 2.7.1.48 | HMPREF0666_RS14695 or HMPREF0666_RS14365 | -
uridine kinase (ITP:Uridine) | ITP(3-) + Uridine => proton + IDP(3-) + UMP | cytoplasm | 2.7.1.48 | HMPREF0666_RS14365 or HMPREF0666_RS14695 | -
yUMP synthetase | alpha-D-Ribose 5-phosphate + uracil <=> Water + Pseudouridine 5-phosphate | cytoplasm | 4.2.1.70 | (HMPREF0666_RS01570 and HMPREF0666_RS10360) or (HMPREF0666_RS12270 and HMPREF0666_RS11575 and unknown gene and HMPREF0666_RS13995 and unknown genes | -